Organism: Arabidopsis thaliana
Source: MapMan bin assignment (PLAZA 5.0)

Genes assigned to this bin (7):
- AT1G33940 (Serine/Threonine-kinase ULK4-like protein)
- AT1G49180 (protein kinase family protein)
- AT2G37840 (Protein kinase superfamily protein)
- AT3G53930 (Protein kinase superfamily protein)
- AT3G61960 (Protein kinase superfamily protein)
- AT5G18700 (kinase family with ARM repeat domain-containing protein)
- FU (kinase family with ARM repeat domain-containing protein)

MapMan bin: Protein modification > phosphorylation > protein kinase (ULK)
Identifier: 18.4.17
Parent bin: Protein modification > phosphorylation
